# Thiamine metabolism - Providencia xihuensis
KEGG pathway pxh00730
Organism: Providencia xihuensis (Prokaryotes > Bacteria > Enterobacteria > Providencia)
The steps and any description are KEGG's general ones. This genome's genes are matched to them by orthology.
Only part of this genome's gene assignments is listed here.
Class: Metabolism > Metabolism of cofactors and vitamins

[Thiamine biosynthesis, prokaryotes, AIR (+ DXP/tyrosine) => TMP/TPP (module M00127, complete in this genome)]
1. Sulfur-carrier protein => Adenylyl-[sulfur-carrier protein]. Sulfur-carrier protein + ATP <=> Adenylyl-[sulfur-carrier protein] + Diphosphate (R07459, EC 2.7.7.73). Catalysed by sulfur carrier protein ThiS adenylyltransferase: ACE2AL_01875.
2. Adenylyl-[sulfur-carrier protein] => Thiocarboxy-[sulfur-carrier protein]. [Enzyme]-S-sulfanylcysteine + Adenylyl-[sulfur-carrier protein] + Reduced acceptor <=> AMP + Thiocarboxy-[sulfur-carrier protein] + [Enzyme]-cysteine + Acceptor (R07461, EC 2.8.1.4). Catalysed by tRNA uracil 4-sulfurtransferase: thiI (ACE2AL_03520).
3. New starting compound: L-Tyrosine => Iminoglycine. L-Tyrosine + S-Adenosyl-L-methionine + Reduced acceptor <=> Iminoglycine + 4-Cresol + 5'-Deoxyadenosine + L-Methionine + Acceptor (R10246, EC 4.1.99.19). Catalysed by 2-iminoacetate synthase: thiH (ACE2AL_01860).
4. 1-Deoxy-D-xylulose 5-phosphate + Iminoglycine + Thiocarboxy-[sulfur-carrier protein] => 2-[(2R,5Z)-2-Carboxy-4-methylthiazol-5(2H)-ylidene]ethyl phosphate. Reaction R10247.
5. 2-[(2R,5Z)-2-Carboxy-4-methylthiazol-5(2H)-ylidene]ethyl phosphate => 2-(2-Carboxy-4-methylthiazol-5-yl)ethyl phosphate. Reaction R09977.
6. New starting compound: Aminoimidazole ribotide => 4-Amino-2-methyl-5-(phosphooxymethyl)pyrimidine. Aminoimidazole ribotide + S-Adenosyl-L-methionine <=> 4-Amino-2-methyl-5-(phosphooxymethyl)pyrimidine + 5'-Deoxyadenosine + L-Methionine + Formate + CO (R03472, EC 4.1.99.17). Catalysed by phosphomethylpyrimidine synthase: thiC (ACE2AL_01885).
7. 4-Amino-2-methyl-5-(phosphooxymethyl)pyrimidine => 4-Amino-5-hydroxymethyl-2-methylpyrimidine diphosphate. ATP + 4-Amino-2-methyl-5-(phosphooxymethyl)pyrimidine <=> ADP + 4-Amino-5-hydroxymethyl-2-methylpyrimidine diphosphate (R04509, EC 2.7.4.7). Catalysed by hydroxymethylpyrimidine/phosphomethylpyrimidine kinase: thiD (ACE2AL_09330).
8. 4-Amino-5-hydroxymethyl-2-methylpyrimidine diphosphate + 2-(2-Carboxy-4-methylthiazol-5-yl)ethyl phosphate => Thiamin monophosphate. 4-Amino-5-hydroxymethyl-2-methylpyrimidine diphosphate + 2-(2-Carboxy-4-methylthiazol-5-yl)ethyl phosphate <=> Thiamin monophosphate + Diphosphate + CO2 (R10712, EC 2.5.1.3). Catalysed by thiamine-phosphate pyrophosphorylase: thiE (ACE2AL_01880).
9. Thiamin monophosphate => Thiamin diphosphate. ATP + Thiamin monophosphate <=> ADP + Thiamin diphosphate (R00617, EC 2.7.4.16). Catalysed by thiamine-monophosphate kinase: thiL (ACE2AL_03435).

[Thiamine salvage pathway, HMP/HET => TMP (module M00899, complete in this genome)]
1. 5-(2-Hydroxyethyl)-4-methylthiazole => 4-Methyl-5-(2-phosphooxyethyl)thiazole. ATP + 5-(2-Hydroxyethyl)-4-methylthiazole <=> ADP + 4-Methyl-5-(2-phosphooxyethyl)thiazole (R04448, EC 2.7.1.50). Catalysed by hydroxyethylthiazole kinase: thiM (ACE2AL_20220).
2. New starting compound: 4-Amino-5-hydroxymethyl-2-methylpyrimidine => 4-Amino-2-methyl-5-(phosphooxymethyl)pyrimidine. ATP + 4-Amino-5-hydroxymethyl-2-methylpyrimidine <=> ADP + 4-Amino-2-methyl-5-(phosphooxymethyl)pyrimidine (R03471, EC 2.7.1.49). Catalysed by hydroxymethylpyrimidine/phosphomethylpyrimidine kinase: thiD.
3. 4-Amino-2-methyl-5-(phosphooxymethyl)pyrimidine => 4-Amino-5-hydroxymethyl-2-methylpyrimidine diphosphate. Reaction R04509 (thiD), as in step 7 of module M00127.
4. 4-Amino-5-hydroxymethyl-2-methylpyrimidine diphosphate + 4-Methyl-5-(2-phosphooxyethyl)thiazole => Thiamin monophosphate. 4-Amino-5-hydroxymethyl-2-methylpyrimidine diphosphate + 4-Methyl-5-(2-phosphooxyethyl)thiazole <=> Diphosphate + Thiamin monophosphate (R03223, EC 2.5.1.3). Catalysed by thiamine-phosphate pyrophosphorylase: thiE.

[Further reactions]
Thiamin monophosphate => Thiamine. Thiamin monophosphate + H2O <=> Thiamine + Orthophosphate (R02135, EC 3.1.3.1, 3.1.3.100). Catalysed by alkaline phosphatase: phoA (ACE2AL_02865); ribosome biogenesis GTPase / thiamine phosphate phosphatase: rsgA (ACE2AL_19005).
Thiamin diphosphate => Thiamin monophosphate. Thiamin diphosphate + H2O <=> Thiamin monophosphate + Orthophosphate (R00615, EC 3.6.1.-). Catalysed by ribosome biogenesis GTPase / thiamine phosphate phosphatase: rsgA.
Thiamin diphosphate => Thiamin triphosphate. Thiamin diphosphate + ADP <=> Thiamin triphosphate + AMP (R11319, EC 2.7.4.3). Catalysed by adenylate kinase: adk (ACE2AL_05255).
D-Glyceraldehyde 3-phosphate + Pyruvate => 1-Deoxy-D-xylulose 5-phosphate. Pyruvate + D-Glyceraldehyde 3-phosphate <=> 1-Deoxy-D-xylulose 5-phosphate + CO2 (R05636, EC 2.2.1.7). Catalysed by 1-deoxy-D-xylulose-5-phosphate synthase: dxs (ACE2AL_03505).

[Modules complete in this genome]
Thiamine biosynthesis, prokaryotes, AIR (+ DXP/tyrosine) => TMP/TPP (M00127)
Thiamine salvage pathway, HMP/HET => TMP (M00899)
